# Porphyrin metabolism - Dechloromonas aromatica
KEGG pathway dar00860
Organism: Dechloromonas aromatica (Prokaryotes > Bacteria > Betaproteobacteria > Dechloromonas)
Derived from the reference map by orthology, which does not show that the pathway is active here.
Class: Metabolism > Metabolism of cofactors and vitamins

Heme biosynthesis, plants and bacteria, glutamate => heme (module M00121, complete in this genome)
(1) L-Glutamate => L-Glutamyl-tRNA(Glu). tRNA(Glu) + L-Glutamate + ATP <=> L-Glutamyl-tRNA(Glu) + Diphosphate + AMP (R05578, EC 6.1.1.17). Catalysed by glutamyl-tRNA synthetase: Daro_1321.
(2) L-Glutamyl-tRNA(Glu) => (S)-4-Amino-5-oxopentanoate. L-Glutamyl-tRNA(Glu) + NADPH + H+ <=> (S)-4-Amino-5-oxopentanoate + tRNA(Glu) + NADP+ (R04109, EC 1.2.1.70). Catalysed by glutamyl-tRNA reductase: Daro_3689.
(3) (S)-4-Amino-5-oxopentanoate => 5-Aminolevulinate. 5-Aminolevulinate <=> (S)-4-Amino-5-oxopentanoate (R02272, EC 5.4.3.8). Catalysed by glutamate-1-semialdehyde 2,1-aminomutase: Daro_1245, Daro_3902.
(4) 5-Aminolevulinate => Porphobilinogen. 2 5-Aminolevulinate <=> Porphobilinogen + 2 H2O (R00036, EC 4.2.1.24). Catalysed by porphobilinogen synthase: Daro_0626.
(5) Porphobilinogen => Hydroxymethylbilane. 4 Porphobilinogen + H2O <=> Hydroxymethylbilane + 4 Ammonia (R00084, EC 2.5.1.61). Catalysed by hydroxymethylbilane synthase: Daro_3674.
(6) Hydroxymethylbilane => Uroporphyrinogen III. Hydroxymethylbilane <=> Uroporphyrinogen III + H2O (R03165, EC 4.2.1.75). Catalysed by uroporphyrinogen-III synthase: Daro_3673.
(7) Uroporphyrinogen III => Coproporphyrinogen III. Uroporphyrinogen III <=> Coproporphyrinogen III + 4 CO2 (R03197, EC 4.1.1.37). Catalysed by uroporphyrinogen decarboxylase: Daro_0032.
(8) Coproporphyrinogen III => Protoporphyrinogen IX. Coproporphyrinogen III + Oxygen <=> Protoporphyrinogen IX + 2 CO2 + 2 H2O (R03220, EC 1.3.3.3). Catalysed by coproporphyrinogen III oxidase: Daro_3669. Alternatively: Coproporphyrinogen III + 2 S-Adenosyl-L-methionine <=> Protoporphyrinogen IX + 2 CO2 + 2 L-Methionine + 2 5'-Deoxyadenosine (R06895, EC 1.3.98.3). Catalysed by oxygen-independent coproporphyrinogen III oxidase: Daro_1048.
(9) Protoporphyrinogen IX => Protoporphyrin. Protoporphyrinogen IX + 3 Acceptor <=> Protoporphyrin + 3 Reduced acceptor (R12605, EC 1.3.99.-). Catalysed by protoporphyrinogen IX oxidase: Daro_0281.
(10) Protoporphyrin => Heme. Protoporphyrin + Fe2+ <=> Heme + 2 H+ (R00310, EC 4.98.1.1). Catalysed by protoporphyrin/coproporphyrin ferrochelatase: Daro_0929.

Cobalamin biosynthesis, cobyrinate a,c-diamide => cobalamin (module M00122, complete in this genome)
(1) Cob(II)yrinate a,c diamide => Adenosyl cobyrinate a,c diamide. 2 ATP + 2 Cob(II)yrinate a,c diamide + [Reduced NADPH---hemoprotein reductase] <=> 2 Triphosphate + 2 Adenosyl cobyrinate a,c diamide + [Oxidized NADPH---hemoprotein reductase] (R12184, EC 2.5.1.17). Catalysed by cob(I)alamin adenosyltransferase: Daro_3318; cob(I)alamin adenosyltransferase: Daro_4033.
(2) Adenosyl cobyrinate a,c diamide => Adenosyl cobyrinate hexaamide. Adenosyl cobyrinate a,c diamide + 4 L-Glutamine + 4 ATP + 4 H2O <=> Adenosyl cobyrinate hexaamide + 4 L-Glutamate + 4 Orthophosphate + 4 ADP (R05225, EC 6.3.5.10). Catalysed by adenosylcobyric acid synthase: Daro_0144.
(3) Adenosyl cobyrinate hexaamide => Adenosyl cobinamide. ATP + Adenosyl cobyrinate hexaamide + (R)-1-Aminopropan-2-ol <=> ADP + Orthophosphate + Adenosyl cobinamide (R07302, EC 6.3.1.10). Catalysed by cobalamin biosynthesis protein CobC: Daro_0139; adenosylcobinamide-phosphate synthase: Daro_0140, Daro_3023.
(4) Adenosyl cobinamide => Adenosyl cobinamide phosphate. Adenosyl cobinamide + ATP <=> Adenosyl cobinamide phosphate + ADP (R05221, EC 2.7.1.156). Catalysed by adenosylcobinamide kinase / adenosylcobinamide-phosphate guanylyltransferase: Daro_0147. Alternatively: Adenosyl cobinamide + GTP <=> Adenosyl cobinamide phosphate + GDP (R06558, EC 2.7.1.156). Catalysed by adenosylcobinamide kinase / adenosylcobinamide-phosphate guanylyltransferase: Daro_0147.
  Alternative to steps 3-4: Adenosyl cobyrinate hexaamide => Adenosyl cobinamide phosphate. Adenosyl cobyrinate hexaamide + D-1-Aminopropan-2-ol O-phosphate + ATP <=> Adenosyl cobinamide phosphate + ADP + Orthophosphate (R06529, EC 6.3.1.10). Catalysed by cobalamin biosynthesis protein CobC: Daro_0139; adenosylcobinamide-phosphate synthase: Daro_0140, Daro_3023.
(5) Adenosyl cobinamide phosphate => Adenosine-GDP-cobinamide. Adenosyl cobinamide phosphate + GTP <=> Adenosine-GDP-cobinamide + Diphosphate (R05222, EC 2.7.7.62). Catalysed by adenosylcobinamide kinase / adenosylcobinamide-phosphate guanylyltransferase: Daro_0147.
(6) New starting compound: Dimethylbenzimidazole => N1-(5-Phospho-alpha-D-ribosyl)-5,6-dimethylbenzimidazole. Nicotinate D-ribonucleotide + Dimethylbenzimidazole <=> Nicotinate + N1-(5-Phospho-alpha-D-ribosyl)-5,6-dimethylbenzimidazole + H+ (R04148, EC 2.4.2.21). Catalysed by nicotinate-nucleotide--dimethylbenzimidazole phosphoribosyltransferase: Daro_0148.
(7) N1-(5-Phospho-alpha-D-ribosyl)-5,6-dimethylbenzimidazole => alpha-Ribazole. N1-(5-Phospho-alpha-D-ribosyl)-5,6-dimethylbenzimidazole + H2O <=> alpha-Ribazole + Orthophosphate (R04594, EC 3.1.3.73). Catalysed by alpha-ribazole phosphatase: Daro_0151.
(8) Adenosine-GDP-cobinamide + alpha-Ribazole => Cobamide coenzyme. Cobamide coenzyme + GMP <=> Adenosine-GDP-cobinamide + alpha-Ribazole (R05223, EC 2.7.8.26). Catalysed by adenosylcobinamide-GDP ribazoletransferase: Daro_0149.

Cobalamin biosynthesis, anaerobic, uroporphyrinogen III => sirohydrochlorin => cobyrinate a,c-diamide (module M00924, partly present)
(1) Uroporphyrinogen III => Precorrin 2. 2 S-Adenosyl-L-methionine + Uroporphyrinogen III <=> 2 S-Adenosyl-L-homocysteine + Precorrin 2 (R03194, EC 2.1.1.107). Catalysed by uroporphyrin-III C-methyltransferase: Daro_3275; uroporphyrin-III C-methyltransferase: Daro_3672.
(2) Precorrin 2 => Sirohydrochlorin. Reaction R03947. No gene is listed for this step.
(3) Sirohydrochlorin => Cobalt-sirohydrochlorin. Sirohydrochlorin + Cobalt ion <=> Cobalt-sirohydrochlorin + 2 H+ (R05807, EC 4.99.1.3). Catalysed by sirohydrochlorin cobaltochelatase: Daro_0828, Daro_1692.
(4) Cobalt-sirohydrochlorin => Cobalt-factor III. Cobalt-sirohydrochlorin + S-Adenosyl-L-methionine <=> Cobalt-factor III + S-Adenosyl-L-homocysteine (R05808, EC 2.1.1.151). Catalysed by precorrin-2/cobalt-factor-2 C20-methyltransferase: Daro_1688.
(5) Cobalt-factor III => Cobalt-precorrin 4. S-Adenosyl-L-methionine + Cobalt-factor III + Reduced acceptor <=> S-Adenosyl-L-homocysteine + Cobalt-precorrin 4 + Acceptor (R11580, EC 2.1.1.272). Catalysed by precorrin-3B C17-methyltransferase / cobalt-factor III methyltransferase: Daro_1685.
(6) Cobalt-precorrin 4 => Cobalt-precorrin 5A. Cobalt-precorrin 4 + S-Adenosyl-L-methionine <=> Cobalt-precorrin 5A + S-Adenosyl-L-homocysteine (R05810, EC 2.1.1.271). Catalysed by precorrin-4/cobalt-precorrin-4 C11-methyltransferase: Daro_1693.
(7) Cobalt-precorrin 5A => Cobalt-precorrin 5B. Cobalt-precorrin 5A + H2O <=> Cobalt-precorrin 5B + Acetaldehyde (R07772, EC 3.7.1.12). Catalysed by cobalt-precorrin 5A hydrolase: Daro_1686, Daro_1687.
(8) Cobalt-precorrin 5B => Cobalt-precorrin 6. Cobalt-precorrin 5B + S-Adenosyl-L-methionine <=> Cobalt-precorrin 6 + S-Adenosyl-L-homocysteine (R07773, EC 2.1.1.195). Catalysed by cobalt-precorrin-5B (C1)-methyltransferase: Daro_1690.
(9) Cobalt-precorrin 6 => Cobalt-dihydro-precorrin 6. Reaction R05812. No gene is listed for this step.
(10) Cobalt-dihydro-precorrin 6 => Cobalt-precorrin 7. Cobalt-dihydro-precorrin 6 + S-Adenosyl-L-methionine <=> Cobalt-precorrin 7 + S-Adenosyl-L-homocysteine + CO2 (R07774, EC 2.1.1.196). Catalysed by precorrin-6B C5,15-methyltransferase / cobalt-precorrin-6B C5,C15-methyltransferase: Daro_1689.
(11) Cobalt-precorrin 7 => Cobalt-precorrin 8. Cobalt-precorrin 7 + S-Adenosyl-L-methionine <=> Cobalt-precorrin 8 + S-Adenosyl-L-homocysteine (R07775, EC 2.1.1.289). Catalysed by precorrin-6B C5,15-methyltransferase / cobalt-precorrin-6B C5,C15-methyltransferase: Daro_1689.
(12) Cobalt-precorrin 8 <=> Cobyrinate (R05814, EC 5.4.99.60). Catalysed by precorrin-8X/cobalt-precorrin-8 methylmutase: Daro_1691.
(13) Cobyrinate => Cob(II)yrinate a,c diamide. Cobyrinate + 2 L-Glutamine + 2 ATP + 2 H2O <=> Cob(II)yrinate a,c diamide + 2 L-Glutamate + 2 ADP + 2 Orthophosphate (R05815, EC 6.3.5.11). Catalysed by cobyrinic acid a,c-diamide synthase: Daro_4034.

Cobalamin biosynthesis, aerobic, uroporphyrinogen III => precorrin 2 => cobyrinate a,c-diamide (module M00925, partly present)
(1) Uroporphyrinogen III => Precorrin 2. Reaction R03194 (Daro_3275, Daro_3672), as in step 1 of module M00924.
(2) Precorrin 2 => Precorrin 3A. S-Adenosyl-L-methionine + Precorrin 2 <=> S-Adenosyl-L-homocysteine + Precorrin 3A + H+ (R03948, EC 2.1.1.130). Catalysed by precorrin-2/cobalt-factor-2 C20-methyltransferase: Daro_1688.
(3) Precorrin 3A => Precorrin 3B. Reaction R05217. No gene is listed for this step.
(4) Precorrin 3B => Precorrin 4. S-Adenosyl-L-methionine + Precorrin 3B <=> S-Adenosyl-L-homocysteine + Precorrin 4 (R05180, EC 2.1.1.131). Catalysed by precorrin-3B C17-methyltransferase / cobalt-factor III methyltransferase: Daro_1685.
(5) Precorrin 4 => Precorrin 5. S-Adenosyl-L-methionine + Precorrin 4 <=> S-Adenosyl-L-homocysteine + Precorrin 5 (R05181, EC 2.1.1.133). Catalysed by precorrin-4/cobalt-precorrin-4 C11-methyltransferase: Daro_1693.
(6) Precorrin 5 => Precorrin 6X. Reaction R05219. No gene is listed for this step.
(7) Precorrin 6X => Precorrin 6Y. Reaction R05150. No gene is listed for this step.
(8) Precorrin 6Y => Precorrin 8X. 2 S-Adenosyl-L-methionine + Precorrin 6Y <=> 2 S-Adenosyl-L-homocysteine + Precorrin 8X + CO2 (R05149, EC 2.1.1.132). Catalysed by precorrin-6B C5,15-methyltransferase / cobalt-precorrin-6B C5,C15-methyltransferase: Daro_1689.
(9) Precorrin 8X <=> Hydrogenobyrinate (R05177, EC 5.4.99.61). Catalysed by precorrin-8X/cobalt-precorrin-8 methylmutase: Daro_1691.
(10) Hydrogenobyrinate => Hydrogenobyrinate a,c diamide. Hydrogenobyrinate + 2 L-Glutamine + 2 ATP + 2 H2O <=> Hydrogenobyrinate a,c diamide + 2 Orthophosphate + 2 L-Glutamate + 2 ADP (R05224, EC 6.3.5.9). Catalysed by cobyrinic acid a,c-diamide synthase: Daro_4034.
(11) Hydrogenobyrinate a,c diamide => Cob(II)yrinate a,c diamide. Reaction R05227. No gene is listed for this step.

Further reactions
  Coproporphyrin III => Fe-coproporphyrin III. Fe-coproporphyrin III + 2 H+ <=> Coproporphyrin III + Fe2+ (R11329, EC 4.99.1.9). Catalysed by protoporphyrin/coproporphyrin ferrochelatase: Daro_0929.
  Siroheme => 12,18-Didecarboxysiroheme. Siroheme <=> 12,18-Didecarboxysiroheme + 2 CO2 (R12000, EC 4.1.1.111). Catalysed by siroheme decarboxylase: Daro_3267, Daro_3268, Daro_3269.
  Cob(I)yrinate a,c diamide => Adenosyl cobyrinate a,c diamide. Cob(I)yrinate a,c diamide + ATP <=> Adenosyl cobyrinate a,c diamide + Triphosphate (R05220, EC 2.5.1.17). Catalysed by cob(I)alamin adenosyltransferase: Daro_3318; cob(I)alamin adenosyltransferase: Daro_4033.
  Uroporphyrinogen I => Coproporphyrinogen I. Uroporphyrinogen I <=> Coproporphyrinogen I + 4 CO2 (R04972, EC 4.1.1.37). Catalysed by uroporphyrinogen decarboxylase: Daro_0032.
  Fe2+ => Fe3+. Oxygen + 4 Fe2+ + 4 H+ <=> 4 Fe3+ + 2 H2O (R00078, EC 1.16.3.1). Catalysed by bacterioferritin: Daro_1061, Daro_1062.
  Heme => Heme O. Heme + H2O + trans,trans-Farnesyl diphosphate <=> Heme O + Diphosphate (R07411, EC 2.5.1.141). Catalysed by heme o synthase: Daro_1463.
  Heme O => Heme A. Heme O + H2O + 2 Acceptor <=> Heme A + 2 Reduced acceptor (R07412, EC 1.17.99.9). Catalysed by heme a synthase: Daro_1462.
  Dihydro-heme d1 => Heme d1. Dihydro-heme d1 + Acceptor <=> Heme d1 + Reduced acceptor (R12698). Catalysed by dihydro-heme d1 dehydrogenase: Daro_3260.
  Cob(I)alamin => Cobamide coenzyme. ATP + Cob(I)alamin <=> Triphosphate + Cobamide coenzyme (R01492, EC 2.5.1.17). Catalysed by cob(I)alamin adenosyltransferase: Daro_3318; cob(I)alamin adenosyltransferase: Daro_4033.
  Cobinamide => Adenosyl cobinamide. ATP + Cobinamide <=> Triphosphate + Adenosyl cobinamide (R07268, EC 2.5.1.17). Catalysed by cob(I)alamin adenosyltransferase: Daro_3318; cob(I)alamin adenosyltransferase: Daro_4033.

Modules complete in this genome
  Heme biosynthesis, plants and bacteria, glutamate => heme (M00121)
  Cobalamin biosynthesis, cobyrinate a,c-diamide => cobalamin (M00122)
